One subsystem of Pgriseofulvum (Penicillium-GEMs), a genome-scale metabolic model of Penicillium griseofulvum: 3 reactions and 3 genes.
The model file names no subsystems; reactions are grouped by the subsystem or pathway that their identifiers have in BiGG, VMH, KEGG or MetaCyc, so a group may be only a fragment of its pathway.

1. no name ENZRXN0-284
   H+ + NADPH + glyoxylate → glycolate + NADP+  (CCO-CYTOSOL)
   Genes: KXG50235.1

2. no name NN-DIMETHYLFORMAMIDASE-RXN
   H2O + N,N-Dimethylformamide ⇌ dimethylamine + formate  (CCO-CYTOSOL)
   Genes: KXG53365.1

3. no name ENZRXN-13783
   L-tartrate + NAD+ ⇌ NADH + H+ + 2-hydroxy-3-oxosuccinate  (CCO-CYTOSOL)
   Genes: KXG54169.1

Subsystem: Glyoxylate and dicarboxylate metabolism